Pathway: Vitamin digestion and absorption - Calliphora vicina (urban bluebottle blowfly)
KEGG pathway cvj04977
Organism: Calliphora vicina (urban bluebottle blowfly) (Eukaryotes > Animals > Insects > Diptera)
The steps and any description are KEGG's general ones. This genome's genes are matched to them by orthology.
Only part of this genome's gene assignments is listed here.
Class: Organismal Systems > Digestive system

Vitamins are a diverse and chemically unrelated group of organic substances that share a common feature of being essential for normal health and well-being. They catalyze numerous biochemical reactions. Because humans and other mammals cannot synthesize these compounds (except for some synthesis of niacin), they must obtain them from exogenous sources via intestinal absorption. Vitamins are classified based on their solubility in water or fat. Most of the water-soluble vitamins are transported across the small intestinal membrane by carrier-mediated mechanisms, but vitamin B12, cobalamin, is transported by a receptor-mediated mechanism. Intestinal absorption of fat-soluble vitamins requires all of the processes needed for fat absorption. After digestion, these vitamins and the products of pancreatic hydrolysis of triglycerides (TG) are emulsified by bile salts to form mixed micelles which are taken up by intestinal enterocytes and incorporated into chylomicrons (CM). CM are then secreted into the lymphatic system, and finally moves into the plasma.

Genes
* MRP (135951076): ATP-binding cassette, subfamily C (CFTR/MRP), member 1 [K05665; EC 7.6.2.3]
* 135960630: MFS transporter, PCFT/HCP family, solute carrier family 46 (folate transporter), member 1 [K14613]
* Rift (135948717): riboflavin transporter 2 [K14620]
* Amnionless (135952606): protein amnionless [K18259]
